# Protein homeostasis > ubiquitin-proteasome system > ubiquitin-fold protein conjugation > ubiquitin conjugation (ubiquitylation) > ubiquitin-ligase E3 activities > RING-domain E3 ligase activities > E3 ubiquitin ligase (LOG2/LUL)

Organism: Chara braunii
Source: MapMan bin assignment (PLAZA 5.0)

Genes assigned to this bin (2):
- CBR_g8958
- CBR_g8893

Identifier: 19.2.2.1.4.3.10
Parent bin: Protein homeostasis > ubiquitin-proteasome system > ubiquitin-fold protein conjugation > ubiquitin conjugation (ubiquitylation) > ubiquitin-ligase E3 activities > RING-domain E3 ligase activities
